Glycosylphosphatidylinositol-anchor biosynthesis in Micromonospora siamensis

Class: Glycolipid biosynthesis. Proteins placed by automatic annotation (unreviewed entries).

Other members. Genes: GA0074704_2602 (A0A1C5HYT2)
